KCNA6: predicted functional interactions
Reactome functional interaction network. Organism: Homo sapiens.

KCNA6 has a predicted functional interaction (classifier score) with KCNA1 (0.89), KCNA3 (0.96), KCNB1 (0.89), KCNB2 (0.89), KCNC1 (0.89), KCNC3 (0.91), KCNC4 (0.89), KCNF1 (0.91), KCNG1 (0.89), KCNG2 (0.89), KCNG3 (0.89), KCNG4 (0.89), KCNQ4 (0.89), KCNQ5 (0.90), KCNS1 (0.89), KCNS2 (0.89), KCNS3 (0.89), KCNV1 (0.89), KCNV2 (0.89).